# Cell division > asymmetric cell division > regulatory protein phosphatase (BSL)

Organism: Spirodela polyrhiza
Source: MapMan bin assignment (MapMan store resource 545)

Genes assigned to this bin (3):
- spipo24g0032300
- spipo3g0087900
- spipo6g0007500

Identifier: 13.8.4
Parent bin: Cell division > asymmetric cell division
